L-threonine biosynthesis in Mycobacterium riyadhense

Class: Amino-acid biosynthesis. Proteins placed by automatic annotation (unreviewed entries).

Sub-pathway: L-threonine from L-aspartate
Step 1 of 5: aspartate kinase (EC 2.7.2.4). Genes: AWC22_10200 (A0A1X2DFS7)
  L-aspartate + ATP = 4-phospho-L-aspartate + ADP [RHEA:23776]
Step 2 of 5: aspartate-semialdehyde dehydrogenase (EC 1.2.1.11). Genes: asd (AWC22_10205, A0A1X2DFM2)
  L-aspartate 4-semialdehyde + phosphate + NADP(+) = 4-phospho-L-aspartate + NADPH + H(+) [RHEA:24284]
Step 3 of 5: homoserine dehydrogenase (EC 1.1.1.3). Genes: AWC22_00520 (A0A1X2BIR6)
  L-homoserine + NAD(+) = L-aspartate 4-semialdehyde + NADH + H(+) [RHEA:15757]
  L-homoserine + NADP(+) = L-aspartate 4-semialdehyde + NADPH + H(+) [RHEA:15761]
Step 4 of 5: homoserine kinase (EC 2.7.1.39). Genes: thrB (AWC22_00530, A0A1X2BIS7)
  L-homoserine + ATP = O-phospho-L-homoserine + ADP + H(+) [RHEA:13985]
Step 5 of 5: threonine synthase (EC 4.2.3.1). Genes: AWC22_00525 (A0A1X2BIR8)
  O-phospho-L-homoserine + H2O = L-threonine + phosphate [RHEA:10840]
